Organism: Amycolatopsis japonica. Proteins placed by automatic annotation (unreviewed entries).

Sub-pathway: GMP from XMP (L-Gln route)
Step 1 of 1: GMP synthase (glutamine-hydrolyzing) (EC 6.3.5.2). Genes: guaA (AJAP_35800, A0A075V0I7)
  XMP + L-glutamine + ATP + H2O = GMP + L-glutamate + AMP + diphosphate + 2 H(+) [RHEA:11680]

Pathway: GMP biosynthesis (purine metabolism) in Amycolatopsis japonica.
